Folate biosynthesis - Aeribacillus composti
KEGG pathway acop00790
Organism: Aeribacillus composti (Prokaryotes > Bacteria > Bacilli > Aeribacillus)
Projected from a reference pathway through KEGG orthologs, so not all of it need apply to this organism.
Class: Metabolism > Metabolism of cofactors and vitamins

Molybdenum cofactor biosynthesis, GTP => molybdenum cofactor (module M00880, complete in this genome):
1. GTP => (8S)-3',8-Cyclo-7,8-dihydroguanosine 5'-triphosphate. GTP + S-Adenosyl-L-methionine + Reduced acceptor <=> (8S)-3',8-Cyclo-7,8-dihydroguanosine 5'-triphosphate + 5'-Deoxyadenosine + L-Methionine + Acceptor (R09394, EC 4.1.99.22). Catalysed by GTP 3',8-cyclase: moaA (RI196_02440), moaA (RI196_05700).
2. (8S)-3',8-Cyclo-7,8-dihydroguanosine 5'-triphosphate => Precursor Z. (8S)-3',8-Cyclo-7,8-dihydroguanosine 5'-triphosphate + H2O <=> Precursor Z + Diphosphate (R11372, EC 4.6.1.17). Catalysed by cyclic pyranopterin monophosphate synthase: moaC (RI196_09380).
3. Precursor Z => Molybdopterin. Precursor Z + 2 Thiocarboxy-[sulfur-carrier protein] <=> Molybdopterin + 2 Sulfur-carrier protein (R09395, EC 2.8.1.12). Catalysed by molybdopterin synthase catalytic subunit: RI196_09390.
4. Molybdopterin => Adenylated molybdopterin. ATP + Molybdopterin <=> Diphosphate + Adenylated molybdopterin (R09726, EC 2.7.7.75). Catalysed by molybdopterin adenylyltransferase: RI196_09410.
5. Adenylated molybdopterin => Molybdoenzyme molybdenum cofactor. Adenylated molybdopterin + Molybdate <=> Molybdoenzyme molybdenum cofactor + AMP + H2O (R09735, EC 2.10.1.1). Catalysed by molybdopterin molybdotransferase: RI196_02445, RI196_09400.

Tetrahydrofolate biosynthesis, GTP => THF (module M00126, partly present):
1. GTP => Formamidopyrimidine nucleoside triphosphate. GTP + H2O <=> Formamidopyrimidine nucleoside triphosphate (R00428, EC 3.5.4.16). Catalysed by GTP cyclohydrolase IA: folE (RI196_11735).
2. Formamidopyrimidine nucleoside triphosphate => 2,5-Diaminopyrimidine nucleoside triphosphate. Formamidopyrimidine nucleoside triphosphate + H2O <=> 2,5-Diaminopyrimidine nucleoside triphosphate + Formate (R05046, EC 3.5.4.16). Catalysed by GTP cyclohydrolase IA: folE.
3. 2,5-Diaminopyrimidine nucleoside triphosphate <=> 2,5-Diamino-6-(5'-triphosphoryl-3',4'-trihydroxy-2'-oxopentyl)-amino-4-oxopyrimidine (R05048, EC 3.5.4.16). Catalysed by GTP cyclohydrolase IA: folE.
4. 2,5-Diamino-6-(5'-triphosphoryl-3',4'-trihydroxy-2'-oxopentyl)-amino-4-oxopyrimidine => 7,8-Dihydroneopterin 3'-triphosphate. 7,8-Dihydroneopterin 3'-triphosphate + H2O <=> 2,5-Diamino-6-(5'-triphosphoryl-3',4'-trihydroxy-2'-oxopentyl)-amino-4-oxopyrimidine (R04639, EC 3.5.4.16). Catalysed by GTP cyclohydrolase IA: folE.
5. 7,8-Dihydroneopterin 3'-triphosphate => Dihydroneopterin phosphate. Reaction R04638. No gene is listed for this step.
6. Dihydroneopterin phosphate => 7,8-Dihydroneopterin. Reaction R04621. No gene is listed for this step.
7. 7,8-Dihydroneopterin => 6-(Hydroxymethyl)-7,8-dihydropterin. 7,8-Dihydroneopterin <=> Glycolaldehyde + 6-(Hydroxymethyl)-7,8-dihydropterin (R03504, EC 4.1.2.25). Catalysed by 7,8-dihydroneopterin aldolase/epimerase/oxygenase: folB (RI196_00425).
8. 6-(Hydroxymethyl)-7,8-dihydropterin => 6-Hydroxymethyl-7,8-dihydropterin diphosphate. ATP + 6-(Hydroxymethyl)-7,8-dihydropterin <=> AMP + 6-Hydroxymethyl-7,8-dihydropterin diphosphate (R03503, EC 2.7.6.3). Catalysed by 2-amino-4-hydroxy-6-hydroxymethyldihydropteridine diphosphokinase: folK (RI196_00430).
9. From the product of step 7: 6-(Hydroxymethyl)-7,8-dihydropterin => Dihydropteroate. 6-(Hydroxymethyl)-7,8-dihydropterin + 4-Aminobenzoate <=> Dihydropteroate + H2O (R03066, EC 2.5.1.15). Catalysed by dihydropteroate synthase: folP (RI196_00420).
10. From the product of step 8: 6-Hydroxymethyl-7,8-dihydropterin diphosphate => Dihydropteroate. 6-Hydroxymethyl-7,8-dihydropterin diphosphate + 4-Aminobenzoate <=> Diphosphate + Dihydropteroate (R03067, EC 2.5.1.15). Catalysed by dihydropteroate synthase: folP.
11. Dihydropteroate => Dihydrofolate. ATP + Dihydropteroate + L-Glutamate <=> ADP + Orthophosphate + Dihydrofolate (R02237, EC 6.3.2.12, 6.3.2.17). Catalysed by dihydrofolate synthase / folylpolyglutamate synthase: RI196_13455.
12. Dihydrofolate <=> Tetrahydrofolate. Tetrahydrofolate + NAD+ <=> Dihydrofolate + NADH + H+ (R00936, EC 1.5.1.3). Catalysed by dihydrofolate reductase: RI196_08215. Alternatively: Tetrahydrofolate + NADP+ <=> Dihydrofolate + NADPH + H+ (R00939, EC 1.5.1.3). Catalysed by dihydrofolate reductase: RI196_08215.

PreQ1 biosynthesis, GTP => 7-Aminomethyl-7-deazaguanine (module M00988, partly present):
1. GTP => Formamidopyrimidine nucleoside triphosphate. Reaction R00428 (folE), as in step 1 of module M00126.
2. Formamidopyrimidine nucleoside triphosphate => 2,5-Diaminopyrimidine nucleoside triphosphate. Reaction R05046 (folE), as in step 2 of module M00126.
3. 2,5-Diaminopyrimidine nucleoside triphosphate => 2,5-Diamino-6-(5'-triphosphoryl-3',4'-trihydroxy-2'-oxopentyl)-amino-4-oxopyrimidine. Reaction R05048 (folE), as in step 3 of module M00126.
4. 2,5-Diamino-6-(5'-triphosphoryl-3',4'-trihydroxy-2'-oxopentyl)-amino-4-oxopyrimidine => 7,8-Dihydroneopterin 3'-triphosphate. Reaction R04639 (folE), as in step 4 of module M00126.
5. 7,8-Dihydroneopterin 3'-triphosphate => 6-Carboxy-5,6,7,8-tetrahydropterin. 7,8-Dihydroneopterin 3'-triphosphate + H2O <=> 6-Carboxy-5,6,7,8-tetrahydropterin + Acetaldehyde + Triphosphate (R09959, EC 4.1.2.50). Catalysed by 6-pyruvoyltetrahydropterin/6-carboxytetrahydropterin synthase: queD (RI196_06965).
6. 6-Carboxy-5,6,7,8-tetrahydropterin => 7-Carboxy-7-carbaguanine. 6-Carboxy-5,6,7,8-tetrahydropterin <=> 7-Carboxy-7-carbaguanine + Ammonia (R10002, EC 4.3.99.3). Catalysed by 7-carboxy-7-deazaguanine synthase: queE (RI196_06970).
7. 7-Carboxy-7-carbaguanine => 7-Cyano-7-carbaguanine. 2 ATP + Ammonia + 7-Carboxy-7-carbaguanine <=> 2 AMP + 2 Diphosphate + 7-Cyano-7-carbaguanine (R09978, EC 6.3.4.20). Catalysed by 7-cyano-7-deazaguanine synthase: queC (RI196_06960).
8. 7-Cyano-7-carbaguanine => 7-Aminomethyl-7-carbaguanine. Reaction R07605. No gene is listed for this step.

Further reactions:
* GTP => 2,5-Diamino-6-(5-phospho-D-ribosylamino)pyrimidin-4(3H)-one. GTP + 4 H2O <=> Formate + 2,5-Diamino-6-(5-phospho-D-ribosylamino)pyrimidin-4(3H)-one + 2 Orthophosphate (R00425, EC 3.5.4.25). Catalysed by 3,4-dihydroxy 2-butanone 4-phosphate synthase / GTP cyclohydrolase II: RI196_12005.
* 7,8-Dihydroneopterin 3'-triphosphate => 6-Pyruvoyltetrahydropterin. 7,8-Dihydroneopterin 3'-triphosphate <=> 6-Pyruvoyltetrahydropterin + Triphosphate (R04286, EC 4.2.3.12). Catalysed by 6-pyruvoyltetrahydropterin/6-carboxytetrahydropterin synthase: queD.
* 7,8-Dihydroneopterin => 7,8-Dihydroxanthopterin. 7,8-Dihydroneopterin + Oxygen <=> 7,8-Dihydroxanthopterin + Formate + Glycolaldehyde (R11037, EC 1.13.11.81). Catalysed by 7,8-dihydroneopterin aldolase/epimerase/oxygenase: folB.
* 7,8-Dihydroneopterin <=> 7,8-Dihydromonapterin (R11073, EC 5.1.99.8). Catalysed by 7,8-dihydroneopterin aldolase/epimerase/oxygenase: folB.
* Dihydrofolate <=> Folate. Dihydrofolate + NAD+ <=> Folate + NADH + H+ (R02235, EC 1.5.1.3). Catalysed by dihydrofolate reductase: RI196_08215.
* Folate => Tetrahydrofolate. Tetrahydrofolate + 2 NAD+ <=> Folate + 2 NADH + 2 H+ (R00937, EC 1.5.1.3). Catalysed by dihydrofolate reductase: RI196_08215.
* Tetrahydrofolate <=> THF-L-glutamate. ATP + Tetrahydrofolate + L-Glutamate <=> ADP + Orthophosphate + THF-L-glutamate (R00942, EC 6.3.2.17). Catalysed by dihydrofolate synthase / folylpolyglutamate synthase: RI196_13455.
* Folate => Tetrahydrofolate. Tetrahydrofolate + 2 NADP+ <=> Folate + 2 NADPH + 2 H+ (R00940, EC 1.5.1.3). Catalysed by dihydrofolate reductase: RI196_08215.
* Dihydrofolate <=> Folate. Dihydrofolate + NADP+ <=> Folate + NADPH + H+ (R02236, EC 1.5.1.3). Catalysed by dihydrofolate reductase: RI196_08215.
* 4a-Hydroxytetrahydrobiopterin => Dihydrobiopterin. 4a-Hydroxytetrahydrobiopterin <=> Dihydrobiopterin + H2O (R04734, EC 4.2.1.96). Catalysed by 4a-hydroxytetrahydrobiopterin dehydratase: RI196_07750.
* 7,8-Dihydrobiopterin => Tetrahydrobiopterin. Tetrahydrobiopterin + NADP+ <=> 7,8-Dihydrobiopterin + NADPH + H+ (R11765, EC 1.5.1.3). Catalysed by dihydrofolate reductase: RI196_08215.
* Molybdoenzyme molybdenum cofactor => Guanylyl molybdenum cofactor. Molybdoenzyme molybdenum cofactor + GTP <=> Guanylyl molybdenum cofactor + Diphosphate (R11581, EC 2.7.7.77). Catalysed by molybdenum cofactor guanylyltransferase: RI196_09405.
* Molybdoenzyme molybdenum cofactor => Cytidylyl molybdenum cofactor. Molybdoenzyme molybdenum cofactor + CTP <=> Cytidylyl molybdenum cofactor + Diphosphate (R11582, EC 2.7.7.76). Catalysed by molybdenum cofactor cytidylyltransferase: RI196_02450.
* 4-Amino-4-deoxychorismate => 4-Aminobenzoate. 4-Amino-4-deoxychorismate <=> 4-Aminobenzoate + Pyruvate (R05553, EC 4.1.3.38). Catalysed by 4-amino-4-deoxychorismate lyase: pabC (RI196_00415).
* Chorismate => 4-Amino-4-deoxychorismate. Chorismate + 2 L-Glutamine + H2O <=> 4-Amino-4-deoxychorismate + 2 L-Glutamate + Ammonia (R12939, EC 2.6.1.123). Catalysed by 4-amino-4-deoxychorismate synthase (2-amino-4-deoxychorismate-forming) component II: pabA (RI196_00410); 4-amino-4-deoxychorismate synthase (2-amino-4-deoxychorismate-forming) component I: pabB (RI196_00405).
* THF-polyglutamate <=> THF-polyglutamate. ATP + THF-polyglutamate(n) + L-Glutamate <=> ADP + Orthophosphate + THF-polyglutamate(n+1) (R04241, EC 6.3.2.17). Catalysed by dihydrofolate synthase / folylpolyglutamate synthase: RI196_13455.

Modules complete in this genome:
* Molybdenum cofactor biosynthesis, GTP => molybdenum cofactor (M00880)
